A KEGG organism pathway
Organism: Aneurinibacillus thermoaerophilus (Prokaryotes > Bacteria > Bacilli > Aneurinibacillus)
Derived from the reference map by orthology, which does not show that the pathway is active here.

Reactions
  15-cis-Phytoene => 15,9'-dicis-Phytofluene. 15-cis-Phytoene + Plastoquinone <=> 15,9'-dicis-Phytofluene + Plastoquinol (R09653, EC 1.3.5.5). Catalysed by 15-cis-phytoene desaturase: K3F53_15590.
  15,9'-dicis-Phytofluene => 9,15,9'-tricis-zeta-Carotene. 15,9'-dicis-Phytofluene + Plastoquinone <=> 9,15,9'-tricis-zeta-Carotene + Plastoquinol (R09654, EC 1.3.5.5). Catalysed by 15-cis-phytoene desaturase: K3F53_15590.
  all-trans-Phytofluene => all-trans-zeta-Carotene. all-trans-Phytofluene + Acceptor <=> all-trans-zeta-Carotene + Reduced acceptor (R04787, EC 1.3.5.5). Catalysed by 15-cis-phytoene desaturase: K3F53_15590.
  15-cis-Phytoene => all-trans-Phytofluene. all-trans-Phytoene + Acceptor <=> all-trans-Phytofluene + Reduced acceptor (R04786, EC 1.3.5.5). Catalysed by 15-cis-phytoene desaturase: K3F53_15590.

The pathway described above: Carotenoid biosynthesis - Aneurinibacillus thermoaerophilus
KEGG pathway athe00906
Class: Metabolism > Metabolism of terpenoids and polyketides
